Organism: Prunus persica
Source: PlantRegMap
Method: promoter scan with the factor's binding motif, no further support

Genes with the motif in their promoter (356):
Prupe.1G000800, Prupe.1G021000, Prupe.1G029100, Prupe.1G031500, Prupe.1G056300, Prupe.1G062100, Prupe.1G062800, Prupe.1G072600, Prupe.1G088600, Prupe.1G091300, Prupe.1G093900, Prupe.1G103800, Prupe.1G116000, Prupe.1G127000, Prupe.1G127700, Prupe.1G134100, Prupe.1G155200, Prupe.1G165700, Prupe.1G170200, Prupe.1G187200, Prupe.1G197100, Prupe.1G198500, Prupe.1G210400, Prupe.1G218800, Prupe.1G218900,
Prupe.1G233300, Prupe.1G234000, Prupe.1G235800, Prupe.1G237700, Prupe.1G237800, Prupe.1G248500, Prupe.1G252100, Prupe.1G253200, Prupe.1G271500, Prupe.1G283300, Prupe.1G283800, Prupe.1G302100, Prupe.1G306600, Prupe.1G323000, Prupe.1G332600, Prupe.1G334500, Prupe.1G334700, Prupe.1G341500, Prupe.1G346200, Prupe.1G348500, Prupe.1G348600, Prupe.1G350400, Prupe.1G354600, Prupe.1G359900, Prupe.1G360300,
Prupe.1G372500, Prupe.1G378100, Prupe.1G379000, Prupe.1G393400, Prupe.1G393800, Prupe.1G398600, Prupe.1G399700, Prupe.1G399900, Prupe.1G405300, Prupe.1G442400, Prupe.1G445200, Prupe.1G450700, Prupe.1G462200, Prupe.1G465300, Prupe.1G468600, Prupe.1G484900, Prupe.1G487200, Prupe.1G494800, Prupe.1G497800, Prupe.1G503000, Prupe.1G507100, Prupe.1G540000, Prupe.1G547300, Prupe.1G576600, Prupe.1G576700,
Prupe.1G577800, Prupe.1G580900, Prupe.1G583800, Prupe.1G586200, Prupe.2G005100, Prupe.2G006900, Prupe.2G015300, Prupe.2G019100, Prupe.2G020800, Prupe.2G020900, Prupe.2G021900, Prupe.2G033800, Prupe.2G036700, Prupe.2G040100, Prupe.2G057700, Prupe.2G066600, Prupe.2G068000, Prupe.2G069200, Prupe.2G079900, Prupe.2G089800, Prupe.2G108300, Prupe.2G119500, Prupe.2G135800, Prupe.2G145200, Prupe.2G152200,
Prupe.2G152300, Prupe.2G157900, Prupe.2G168600, Prupe.2G184700, Prupe.2G197900, Prupe.2G201200, Prupe.2G201300, Prupe.2G201600, Prupe.2G202000, Prupe.2G202700, Prupe.2G207700, Prupe.2G210500, Prupe.2G212400, Prupe.2G223600, Prupe.2G237600, Prupe.2G240000, Prupe.2G244200, Prupe.2G256900, Prupe.2G269100, Prupe.2G286500, Prupe.2G288300, Prupe.2G291000, Prupe.2G298800, Prupe.2G299000, Prupe.2G301200,
Prupe.2G302800, Prupe.2G304000, Prupe.2G306200, Prupe.2G315700, Prupe.2G320500, Prupe.2G326300, Prupe.3G015100, Prupe.3G027300, Prupe.3G028500, Prupe.3G033400, Prupe.3G054900, Prupe.3G059500, Prupe.3G072600, Prupe.3G077100, Prupe.3G086800, Prupe.3G113700, Prupe.3G120300, Prupe.3G130300, Prupe.3G141800, Prupe.3G142300, Prupe.3G149600, Prupe.3G167400, Prupe.3G175500, Prupe.3G200600, Prupe.3G204200,
Prupe.3G210200, Prupe.3G220900, Prupe.3G222100, Prupe.3G225500, Prupe.3G249100, Prupe.3G249200, Prupe.3G255200, Prupe.3G274700, Prupe.3G293100, Prupe.4G008700, Prupe.4G026900, Prupe.4G044300, Prupe.4G050800, Prupe.4G063400, Prupe.4G072700, Prupe.4G088300, Prupe.4G108000, Prupe.4G112700, Prupe.4G134400, Prupe.4G139000, Prupe.4G147400, Prupe.4G151100, Prupe.4G153200, Prupe.4G155800, Prupe.4G182700,
Prupe.4G190600, Prupe.4G191900, Prupe.4G197100, Prupe.4G213900, Prupe.4G223200, Prupe.4G242200, Prupe.4G257700, Prupe.4G281300, Prupe.4G283700, Prupe.4G287100, Prupe.4G288300, Prupe.5G000800, Prupe.5G003300, Prupe.5G004400, Prupe.5G015600, Prupe.5G018700, Prupe.5G021000, Prupe.5G034800, Prupe.5G049400, Prupe.5G055600, Prupe.5G056400, Prupe.5G062000, Prupe.5G078800, Prupe.5G079100, Prupe.5G080200,
Prupe.5G102800, Prupe.5G109900, Prupe.5G115300, Prupe.5G123600, Prupe.5G124500, Prupe.5G124600, Prupe.5G126700, Prupe.5G137200, Prupe.5G140500, Prupe.5G149900, Prupe.5G153900, Prupe.5G167500, Prupe.5G169600, Prupe.5G180000, Prupe.5G194700, Prupe.5G194800, Prupe.5G200000, Prupe.5G219800, Prupe.5G236200, Prupe.6G011300, Prupe.6G020800, Prupe.6G026600, Prupe.6G030700, Prupe.6G031100, Prupe.6G032200,
Prupe.6G036700, Prupe.6G050300, Prupe.6G054500, Prupe.6G066500, Prupe.6G066600, Prupe.6G067100, Prupe.6G075500, Prupe.6G079800, Prupe.6G095800, Prupe.6G096400, Prupe.6G098000, Prupe.6G105100, Prupe.6G107300, Prupe.6G109000, Prupe.6G118600, Prupe.6G129800, Prupe.6G135600, Prupe.6G146900, Prupe.6G152500, Prupe.6G155100, Prupe.6G161500, Prupe.6G166000, Prupe.6G176200, Prupe.6G185100, Prupe.6G191400,
Prupe.6G195200, Prupe.6G203200, Prupe.6G213000, Prupe.6G216100, Prupe.6G229400, Prupe.6G231200, Prupe.6G238900, Prupe.6G240000, Prupe.6G245000, Prupe.6G249000, Prupe.6G251300, Prupe.6G254800, Prupe.6G255300, Prupe.6G263200, Prupe.6G278900, Prupe.6G283000, Prupe.6G294500, Prupe.6G298100, Prupe.6G316900, Prupe.6G320000, Prupe.6G321100, Prupe.6G348600, Prupe.6G357600, Prupe.7G031200, Prupe.7G032100,
Prupe.7G040400, Prupe.7G043300, Prupe.7G046300, Prupe.7G051100, Prupe.7G058600, Prupe.7G061700, Prupe.7G063600, Prupe.7G070800, Prupe.7G070900, Prupe.7G080500, Prupe.7G108700, Prupe.7G109800, Prupe.7G115200, Prupe.7G116000, Prupe.7G119300, Prupe.7G125400, Prupe.7G125500, Prupe.7G127100, Prupe.7G130200, Prupe.7G143700, Prupe.7G150500, Prupe.7G154100, Prupe.7G162400, Prupe.7G165700, Prupe.7G165800,
Prupe.7G172400, Prupe.7G200400, Prupe.7G206900, Prupe.7G239600, Prupe.7G247300, Prupe.7G249600, Prupe.7G268400, Prupe.8G000400, Prupe.8G012500, Prupe.8G014600, Prupe.8G039900, Prupe.8G043800, Prupe.8G053800, Prupe.8G060800, Prupe.8G062200, Prupe.8G064000, Prupe.8G066600, Prupe.8G085600, Prupe.8G091300, Prupe.8G092600, Prupe.8G094000, Prupe.8G099300, Prupe.8G108700, Prupe.8G109000, Prupe.8G113400,
Prupe.8G118500, Prupe.8G120700, Prupe.8G122400, Prupe.8G129100, Prupe.8G130800, Prupe.8G141700, Prupe.8G153100, Prupe.8G153700, Prupe.8G153800, Prupe.8G161800, Prupe.8G162500, Prupe.8G172300, Prupe.8G177900, Prupe.8G187700, Prupe.8G194100, Prupe.8G194500, Prupe.8G194800, Prupe.8G205600, Prupe.8G209200, Prupe.8G223700, Prupe.8G226700, Prupe.8G228400, Prupe.8G231900, Prupe.8G246900, Prupe.8G251300,
Prupe.8G253900, Prupe.8G255800, Prupe.8G262900, Prupe.8G271100, Prupe.8G271800, Prupe.I003000

Regulon: Prupe.7G056700 targets
